MapMan bin: Carbohydrate metabolism > oxidative pentose phosphate pathway > non-oxidative phase > ribose 5-phosphate isomerase
Species: Brassica oleracea
Database: MapMan bin assignment (PLAZA 5.0)
Identifier: 3.9.2.1
Parent bin: Carbohydrate metabolism > oxidative pentose phosphate pathway > non-oxidative phase

Genes assigned to this bin (5):
BolC1t05725H, BolC2t08905H, BolC2t11018H, BolC5t34903H, BolC7t43711H
